Organism: Enterovirga aerilata. Proteins placed by automatic annotation (unreviewed entries).

Sub-pathway: FAD from FMN
Step 1 of 1: FAD synthase (EC 2.7.7.2); riboflavin kinase (EC 2.7.1.26). Genes: HJG44_08810 (A0A849HY80)
  FMN + ATP + H(+) = FAD + diphosphate [RHEA:17237]
  riboflavin + ATP = FMN + ADP + H(+) [RHEA:14357]

Pathway: FAD biosynthesis (cofactor biosynthesis) in Enterovirga aerilata.
